Fatty acid biosynthesis in Parvularcula dongshanensis

Class: Lipid metabolism. Proteins placed by automatic annotation (unreviewed entries).

Member: enoyl-[acyl-carrier-protein] reductase (NADH) (EC 1.3.1.9). Genes: GGQ59_000687 (A0A840I0F4)
  a 2,3-saturated acyl-[ACP] + NAD(+) = a (2E)-enoyl-[ACP] + NADH + H(+) [RHEA:10240]
Member: beta-ketoacyl-[acyl-carrier-protein] synthase III (EC 2.3.1.180). Genes: fabH (GGQ59_002213, A0A840I3U9)
  malonyl-[ACP] + acetyl-CoA + H(+) = 3-oxobutanoyl-[ACP] + CO2 + CoA [RHEA:12080]
Member: 3-hydroxyacyl-[acyl-carrier-protein] dehydratase (EC 4.2.1.59). Genes: GGQ59_000695 (A0A840I1G8)
  a (3R)-hydroxyacyl-[ACP] = a (2E)-enoyl-[ACP] + H2O [RHEA:13097]
Member: 3-oxoacyl-[acyl-carrier-protein] reductase (EC 1.1.1.100). Genes: GGQ59_002678 (A0A840I7I5)
  a (3R)-hydroxyacyl-[ACP] + NADP(+) = a 3-oxoacyl-[ACP] + NADPH + H(+) [RHEA:17397]
Member: beta-ketoacyl-[acyl-carrier-protein] synthase I (EC 2.3.1.41); beta-ketoacyl-[acyl-carrier-protein] synthase II (EC 2.3.1.179). Genes: GGQ59_002676 (A0A840I6P0)
  a fatty acyl-[ACP] + malonyl-[ACP] + H(+) = a 3-oxoacyl-[ACP] + holo-[ACP] + CO2 [RHEA:22836]
  (9Z)-hexadecenoyl-[ACP] + malonyl-[ACP] + H(+) = 3-oxo-(11Z)-octadecenoyl-[ACP] + holo-[ACP] + CO2 [RHEA:55040]
Other members. Genes: GGQ59_002400 (A0A840I4U1), acpP (GGQ59_002677, A0A840I7A7)
